Heme biosynthesis in Duncaniella sp. C9

Genome GCF_004803935.1 (Bacteroidota); 4 of 14 orthologous groups present.

- GlnS, Glutamyl-tRNA synthetase (COG0008; EC 6.1.1.17): E7745_RS00425 (WP_136408066.1, 566 aa), E7745_RS04280 (WP_123398132.1, 511 aa), E7745_RS06110 (WP_136408480.1, 377 aa)
- HemD, Uroporphyrinogen-III synthase (COG1587; EC 4.2.1.75): E7745_RS02665 (WP_107032786.1, 249 aa)
- HemN, Coproporphyrinogen III oxidase, SAM-dependent (COG0635; EC 1.3.98.3): E7745_RS13400 (WP_136409034.1, 369 aa)
- FldA, Protoporphyrinogen IX dehydrogenase (menaquionone) (COG0716; EC 1.3.5.3): E7745_RS09525 (WP_136408724.1, 268 aa), E7745_RS09890 (WP_136408757.1, 273 aa), E7745_RS11125 (WP_124075470.1, 167 aa)
Not found in this genome: HemA (COG0373), HemL (COG0001), HemB (COG0113), HemC (COG0181), HemE (COG0407), HemF (COG0408), HemY (COG1232), HemJ (COG1981), HemH (COG0276), CysG2 (COG1648)
